Pyruvate metabolism in Magnetospirillum moscoviense BB 1
Subsystem of EMBL GEMs Magnetospirillum moscoviense BB 1, a genome-scale metabolic model of Magnetospirillum moscoviense BB 1. It holds 7 reactions and 7 genes.
The model file names no subsystems; reactions are grouped by the subsystem or pathway that their identifiers have in BiGG, VMH, KEGG or MetaCyc, so a group may be only a fragment of its pathway.

1. Acetate kinase, EC 2.7.2.15
   Acetate + ATP <-> Acetyl phosphate + ADP  (cytosol)
   Genes: WP_068497603.1

2. Phosphotransacetylase, EC 2.3.1.8
   Acetyl-CoA + Phosphate <-> Acetyl phosphate + CoA  (cytosol)
   Genes: WP_082910676.1

3. Acetyl-CoA synthetase, EC 6.2.1.1
   Acetate + ATP + CoA -> Acetyl-CoA + AMP + Diphosphate  (cytosol)
   Genes: WP_068497480.1 or WP_068498770.1 or WP_082910605.1

4. Lactate racemase, EC 5.1.2.1
   L-Lactate <-> D-Lactate  (cytosol)

5. Pyruvate synthase
   CoA + 2 Flavodoxin semi oxidized + Pyruvate -> Acetyl-CoA + CO2 + 2 Flavodoxin reduced + H+  (cytosol)
   Genes: WP_082910917.1

6. Alcohol dehydrogenase  reverse rxn  acetaldehyde   ethanol, EC 1.1.1.71
   Acetaldehyde + H+ + NADH -> Ethanol + NAD+  (cytosol)
   Genes: WP_068496331.1

7. Alcohol dehydrogenase (ethanol), EC 1.1.1.71
   Ethanol + NAD+ <-> Acetaldehyde + H+ + NADH  (cytosol)
   Genes: WP_068496331.1

Genes: WP_068497603.1, WP_068497480.1, WP_068498770.1, WP_082910605.1, WP_068496331.1, WP_082910917.1, WP_082910676.1